(R)-pantothenate biosynthesis in Polaribacter pectinis

Class: Cofactor biosynthesis. Proteins placed by automatic annotation (unreviewed entries).

Sub-pathway: (R)-pantoate from 3-methyl-2-oxobutanoate
Step 1 of 2: 3-methyl-2-oxobutanoate hydroxymethyltransferase (EC 2.1.2.11). Genes: panB (H9W90_12750, A0A7G9L8V4)
  (6R)-5,10-methylene-5,6,7,8-tetrahydrofolate + 3-methyl-2-oxobutanoate + H2O = 2-dehydropantoate + (6S)-5,6,7,8-tetrahydrofolate [RHEA:11824]

Sub-pathway: beta-alanine from L-aspartate
Step 1 of 1: aspartate 1-decarboxylase (EC 4.1.1.11). Genes: panD (H9W90_14185, A0A7G9L9M0)
  L-aspartate + H(+) = beta-alanine + CO2 [RHEA:19497]

Sub-pathway: (R)-pantothenate from (R)-pantoate and beta-alanine
Step 1 of 1: pantoate--beta-alanine ligase (AMP-forming) (EC 6.3.2.1). Genes: panC (H9W90_14190, A0A7G9L9M1)
  (R)-pantoate + beta-alanine + ATP = (R)-pantothenate + AMP + diphosphate + H(+) [RHEA:10912]
